Protein glycosylation in Gossypium armourianum

Class: Protein modification. Proteins placed by automatic annotation (unreviewed entries).

Member: alpha-1,6-mannosyl-glycoprotein 2-beta-N-acetylglucosaminyltransferase (EC 2.4.1.143). Genes: Goarm_019060 (A0A7J9IKC7), Goarm_016622 (A0A7J9JCT0)
  an N(4)-{beta-D-GlcNAc-(1->2)-alpha-D-Man-(1->3)-[alpha-D-Man-(1->6)]-beta-D-Man-(1->4)-beta-D-GlcNAc-(1->4)-beta-D-GlcNAc}-L-asparaginyl-[protein] + UDP-N-acetyl-alpha-D-glucosamine = N(4)-{beta-D-GlcNAc-(1->2)-alpha-D-Man-(1->3)-[beta-D-GlcNAc-(1->2)-alpha-D-Man-(1->6)]-beta-D-Man-(1->4)-beta-D-GlcNAc-(1->4)-beta-D-GlcNAc}-L-asparaginyl-[protein] + UDP + H(+) [RHEA:12941]
Member: dolichyl-phosphate beta-D-mannosyltransferase (EC 2.4.1.83). Genes: Goarm_019979 (A0A7J9IPY0)
  a di-trans,poly-cis-dolichyl phosphate + GDP-alpha-D-mannose = a di-trans,poly-cis-dolichyl beta-D-mannosyl phosphate + GDP [RHEA:21184]
Member: dolichyl-diphosphooligosaccharide--protein glycotransferase (EC 2.4.99.18). Genes: Goarm_004651 (A0A7J9JXF4), Goarm_003948 (A0A7J9K4S0), Goarm_000095 (A0A7J9K8S3), Goarm_001377 (A0A7J9KCU8)
  a di-trans,poly-cis-dolichyl diphosphooligosaccharide + L-asparaginyl-[protein] = N(4)-(oligosaccharide-(1->4)-N-acetyl-beta-D-glucosaminyl-(1->4)-N-acetyl-beta-D-glucosaminyl)-L-asparaginyl-[protein] + a di-trans,poly-cis-dolichyl diphosphate + H(+) [RHEA:22980]
Member: GDP-Man:Man1GlcNAc2-PP-dolichol alpha-1,3-mannosyltransferase (EC 2.4.1.132); GDP-Man:Man2GlcNAc2-PP-dolichol alpha-1,6-mannosyltransferase (EC 2.4.1.257). Genes: Goarm_019623 (A0A7J9INU5)
  a beta-D-Man-(1->4)-beta-D-GlcNAc-(1->4)-alpha-D-GlcNAc-diphospho-di-trans,poly-cis-dolichol + GDP-alpha-D-mannose = an alpha-D-Man-(1->3)-beta-D-Man-(1->4)-beta-D-GlcNAc-(1->4)-alpha-D-GlcNAc-diphospho-di-trans,poly-cis-dolichol + GDP + H(+) [RHEA:29515]
  an alpha-D-Man-(1->3)-beta-D-Man-(1->4)-beta-D-GlcNAc-(1->4)-alpha-D-GlcNAc-diphospho-di-trans,poly-cis-dolichol + GDP-alpha-D-mannose = an alpha-D-Man-(1->3)-[alpha-D-Man-(1->6)]-beta-D-Man-(1->4)-beta-D-GlcNAc-(1->4)-alpha-D-GlcNAc-diphospho-di-trans,poly-cis-dolichol + GDP + H(+) [RHEA:29519]
Member: ditrans,polycis-polyprenyl diphosphate synthase [(2E,6E)-farnesyl diphosphate specific] (EC 2.5.1.87). Genes: Goarm_000307 (A0A7J9KA17), Goarm_000032 (A0A7J9KFJ9)
  n isopentenyl diphosphate + (2E,6E)-farnesyl diphosphate = a di-trans,poly-cis-polyprenyl diphosphate + n diphosphate [RHEA:53008]
Other members. Genes: Goarm_018800 (A0A7J9IIM0), Goarm_019174 (A0A7J9IJS4), Goarm_019429 (A0A7J9IKK4), Goarm_019666 (A0A7J9ILA7), Goarm_019818 (A0A7J9ILQ9), Goarm_020791 (A0A7J9IPS4), Goarm_021407 (A0A7J9IRN3), Goarm_021342 (A0A7J9ISW8), Goarm_021980 (A0A7J9IW21), Goarm_011618 (A0A7J9IXI9), Goarm_012600 (A0A7J9J0G0), Goarm_013156 (A0A7J9J3P9), Goarm_013942 (A0A7J9J4I4), Goarm_013403 (A0A7J9J5Q0), Goarm_014451 (A0A7J9J6E0), Goarm_014944 (A0A7J9J7Q0), Goarm_015097 (A0A7J9J9L0), Goarm_015593 (A0A7J9JB56), Goarm_016508 (A0A7J9JDT5), Goarm_017678 (A0A7J9JGG5), Goarm_007021 (A0A7J9JKJ4), Goarm_008956 (A0A7J9JRH3), Goarm_009379 (A0A7J9JSR7), Goarm_010099 (A0A7J9JUY8), Goarm_004470 (A0A7J9JWV8), Goarm_004842 (A0A7J9JY15), Goarm_002713 (A0A7J9K106), Goarm_002907 (A0A7J9K1I6), Goarm_004036 (A0A7J9K545), Goarm_004213 (A0A7J9K5K5), Goarm_002335 (A0A7J9K7R6), Goarm_002630 (A0A7J9K8N1), Goarm_002449 (A0A7J9K8P2), Goarm_000610 (A0A7J9KAD7), Goarm_000880 (A0A7J9KB96), Goarm_001082 (A0A7J9KBU7), Goarm_022170 (A0A7J9KI32), Goarm_022250 (A0A7J9KIC7), Goarm_022948 (A0A7J9KIG4), Goarm_022896 (A0A7J9KJ27)
